Organism: Chenopodium quinoa
Source: MapMan bin assignment (PLAZA 5.0)

Helicase (2):
- LOC110687947 (uncharacterized LOC110687947)
- LOC110726797 (helicase SEN1-like)

R-loop removal (11):
AUR62002249 AUR62011119 AUR62011844 AUR62024905 AUR62030637 AUR62039405 LOC110689321 LOC110711530 LOC110713860 LOC110714734 LOC110725656

MapMan bin: RNA biosynthesis > RNA polymerase II-dependent transcription > transcription termination
Identifier: 15.3.6
Parent bin: RNA biosynthesis > RNA polymerase II-dependent transcription
Child terms with annotated genes: RNA biosynthesis > RNA polymerase II-dependent transcription > transcription termination > helicase (SEN1) (2); RNA biosynthesis > RNA polymerase II-dependent transcription > transcription termination > R-loop removal (11)
